KDO(2)-lipid A biosynthesis in Sideroxydans lithotrophicus ES-1

Class: Glycolipid biosynthesis. Proteins placed by automatic annotation (unreviewed entries).

Other members. Genes: acpP (Slit_1531, D5CS31)
